Glycine biosynthesis in Geodermatophilus siccatus

Class: Amino-acid biosynthesis. Proteins placed by automatic annotation (unreviewed entries).

Sub-pathway: glycine from L-serine
Step 1 of 1: glycine hydroxymethyltransferase (EC 2.1.2.1). Genes: glyA (SAMN05660642_02871, A0A1G9UND7), glyA (SAMN05660642_04883, A0A1H0BKS6)
  (6R)-5,10-methylene-5,6,7,8-tetrahydrofolate + glycine + H2O = (6S)-5,6,7,8-tetrahydrofolate + L-serine [RHEA:15481]
